EMBL GEMs Flavobacterium xueshanense CGMCC 1 9227: Cell Envelope Biosynthesis
Organism: Flavobacterium xueshanense CGMCC 1 9227
108 reactions and 38 genes.
The model file names no subsystems; reactions are grouped by the subsystem or pathway that their identifiers have in BiGG, VMH, KEGG or MetaCyc, so a group may be only a fragment of its pathway.

reaction | equation | compartment | EC | gene rule | PMID
3-oxoacyl-[acyl-carrier-protein] reductase (n-C4:0) | Acetoacetyl-ACP + H+ + Nicotinamide adenine dinucleotide phosphate - reduced <=> (3R)-3-Hydroxyacyl-[acyl-carrier protein] + Nicotinamide adenine dinucleotide phosphate | cytosol | 1.1.1.100 | WP_091202451.1 or WP_091203702.1 or WP_091207784.1 | -
3-hydroxyacyl-[acyl-carrier-protein] dehydratase (n-C4:0) | (3R)-3-Hydroxyacyl-[acyl-carrier protein] => But-2-enoyl-[acyl-carrier protein] + H2O | cytosol | 4.2.1.58 | WP_091205003.1 | -
Enoyl-[acyl-carrier-protein] reductase (NADH) (n-C4:0) | But-2-enoyl-[acyl-carrier protein] + H+ + Nicotinamide adenine dinucleotide - reduced => Butyryl-ACP (n-C4:0ACP) + Nicotinamide adenine dinucleotide | cytosol | 2.3.1.- | WP_091205712.1 | -
3-oxoacyl-[acyl-carrier-protein] synthase (n-C6:0) | Butyryl-ACP (n-C4:0ACP) + H+ + Malonyl-[acyl-carrier protein] => 3-Oxohexanoyl-[acyl-carrier protein] + Acyl carrier protein + CO2 | cytosol | 2.3.1.86 | WP_091203526.1 or WP_091205005.1 or WP_091207102.1 | -
3-oxoacyl-[acyl-carrier-protein] reductase (n-C6:0) | 3-Oxohexanoyl-[acyl-carrier protein] + H+ + Nicotinamide adenine dinucleotide phosphate - reduced <=> (R)-3-Hydroxyhexanoyl-[acyl-carrier protein] + Nicotinamide adenine dinucleotide phosphate | cytosol | 2.3.1.86 | WP_091202451.1 or WP_091203702.1 or WP_091207784.1 | -
3-hydroxyacyl-[acyl-carrier-protein] dehydratase (n-C6:0) | (R)-3-Hydroxyhexanoyl-[acyl-carrier protein] => H2O + Trans-Hex-2-enoyl-[acyl-carrier protein] | cytosol | 4.2.1.59 | WP_091205003.1 | -
Enoyl-[acyl-carrier-protein] reductase (NADH) (n-C6:0) | H+ + Nicotinamide adenine dinucleotide - reduced + Trans-Hex-2-enoyl-[acyl-carrier protein] => Hexanoyl-ACP (n-C6:0ACP) + Nicotinamide adenine dinucleotide | cytosol | 2.3.1.- | WP_091205712.1 | -
3-oxoacyl-[acyl-carrier-protein] synthase (n-C8:0) | H+ + Hexanoyl-ACP (n-C6:0ACP) + Malonyl-[acyl-carrier protein] => 3-Oxooctanoyl-[acyl-carrier protein] + Acyl carrier protein + CO2 | cytosol | 2.3.1.86 | WP_091203526.1 or WP_091205005.1 or WP_091207102.1 | -
3-oxoacyl-[acyl-carrier-protein] reductase (n-C8:0) | 3-Oxooctanoyl-[acyl-carrier protein] + H+ + Nicotinamide adenine dinucleotide phosphate - reduced <=> (R)-3-Hydroxyoctanoyl-[acyl-carrier protein] + Nicotinamide adenine dinucleotide phosphate | cytosol | 2.3.1.86 | WP_091202451.1 or WP_091203702.1 or WP_091207784.1 | -
3-hydroxyacyl-[acyl-carrier-protein] dehydratase (n-C8:0) | (R)-3-Hydroxyoctanoyl-[acyl-carrier protein] => H2O + Trans-Oct-2-enoyl-[acyl-carrier protein] | cytosol | 4.2.1.59 | WP_091205003.1 | -
Enoyl-[acyl-carrier-protein] reductase (NADH) (n-C8:0) | H+ + Nicotinamide adenine dinucleotide - reduced + Trans-Oct-2-enoyl-[acyl-carrier protein] => Nicotinamide adenine dinucleotide + Octanoyl-ACP (n-C8:0ACP) | cytosol | 2.3.1.- | WP_091205712.1 | -
3-oxoacyl-[acyl-carrier-protein] synthase (n-C10:0) | H+ + Malonyl-[acyl-carrier protein] + Octanoyl-ACP (n-C8:0ACP) => 3-Oxodecanoyl-[acyl-carrier protein] + Acyl carrier protein + CO2 | cytosol | 2.3.1.86 | WP_091203526.1 or WP_091205005.1 or WP_091207102.1 | -
3-oxoacyl-[acyl-carrier-protein] reductase (n-C10:0) | 3-Oxodecanoyl-[acyl-carrier protein] + H+ + Nicotinamide adenine dinucleotide phosphate - reduced <=> (R)-3-Hydroxydecanoyl-[acyl-carrier protein] + Nicotinamide adenine dinucleotide phosphate | cytosol | 2.3.1.86 | WP_091202451.1 or WP_091203702.1 or WP_091207784.1 | -
3-hydroxyacyl-[acyl-carrier-protein] dehydratase (n-C10:0) | (R)-3-Hydroxydecanoyl-[acyl-carrier protein] => H2O + Trans-Dec-2-enoyl-[acyl-carrier protein] | cytosol | 4.2.1.59 | WP_091205003.1 | -
Enoyl-[acyl-carrier-protein] reductase (NADH) (n-C10:0) | H+ + Nicotinamide adenine dinucleotide - reduced + Trans-Dec-2-enoyl-[acyl-carrier protein] => Decanoyl-ACP (n-C10:0ACP) + Nicotinamide adenine dinucleotide | cytosol | 2.3.1.- | WP_091205712.1 | -
3-oxoacyl-[acyl-carrier-protein] synthase (n-C12:0) | Decanoyl-ACP (n-C10:0ACP) + H+ + Malonyl-[acyl-carrier protein] => 3-Oxododecanoyl-[acyl-carrier protein] + Acyl carrier protein + CO2 | cytosol | 2.3.1.86 | WP_091203526.1 or WP_091205005.1 or WP_091207102.1 | -
3-oxoacyl-[acyl-carrier-protein] reductase (n-C12:0) | 3-Oxododecanoyl-[acyl-carrier protein] + H+ + Nicotinamide adenine dinucleotide phosphate - reduced <=> (R)-3-Hydroxydodecanoyl-[acyl-carrier protein] + Nicotinamide adenine dinucleotide phosphate | cytosol | 2.3.1.86 | WP_091202451.1 or WP_091203702.1 or WP_091207784.1 | -
3-hydroxyacyl-[acyl-carrier-protein] dehydratase (n-C12:0) | (R)-3-Hydroxydodecanoyl-[acyl-carrier protein] => H2O + Trans-Dodec-2-enoyl-[acyl-carrier protein] | cytosol | 4.2.1.59 | WP_091205003.1 | -
Enoyl-[acyl-carrier-protein] reductase (NADH) (n-C12:0) | H+ + Nicotinamide adenine dinucleotide - reduced + Trans-Dodec-2-enoyl-[acyl-carrier protein] => Dodecanoyl-ACP (n-C12:0ACP) + Nicotinamide adenine dinucleotide | cytosol | 2.3.1.- | WP_091205712.1 | -
3-oxoacyl-[acyl-carrier-protein] synthase (n-C14:0) | Dodecanoyl-ACP (n-C12:0ACP) + H+ + Malonyl-[acyl-carrier protein] => 3-Oxotetradecanoyl-[acyl-carrier protein] + Acyl carrier protein + CO2 | cytosol | 2.3.1.86 | WP_091203526.1 or WP_091205005.1 or WP_091207102.1 | -
3-oxoacyl-[acyl-carrier-protein] reductase (n-C14:0) | 3-Oxotetradecanoyl-[acyl-carrier protein] + H+ + Nicotinamide adenine dinucleotide phosphate - reduced <=> (R)-3-Hydroxytetradecanoyl-[acyl-carrier protein] + Nicotinamide adenine dinucleotide phosphate | cytosol | 2.3.1.86 | WP_091202451.1 or WP_091203702.1 or WP_091207784.1 | -
3-hydroxyacyl-[acyl-carrier-protein] dehydratase (n-C14:0) | (R)-3-Hydroxytetradecanoyl-[acyl-carrier protein] => H2O + Trans-Tetradec-2-enoyl-[acyl-carrier protein] | cytosol | 4.2.1.59 | WP_091205003.1 | -
Enoyl-[acyl-carrier-protein] reductase (NADH) (n-C14:0) | H+ + Nicotinamide adenine dinucleotide - reduced + Trans-Tetradec-2-enoyl-[acyl-carrier protein] => Myristoyl-ACP (n-C14:0ACP) + Nicotinamide adenine dinucleotide | cytosol | 2.3.1.- | WP_091205712.1 | -
3-oxoacyl-[acyl-carrier-protein] synthase (n-C16:0) | H+ + Malonyl-[acyl-carrier protein] + Myristoyl-ACP (n-C14:0ACP) => 3-Oxohexadecanoyl-[acyl-carrier protein] + Acyl carrier protein + CO2 | cytosol | 2.3.1.86 | WP_091203526.1 or WP_091205005.1 or WP_091207102.1 | -
3-oxoacyl-[acyl-carrier-protein] reductase (n-C16:0) | 3-Oxohexadecanoyl-[acyl-carrier protein] + H+ + Nicotinamide adenine dinucleotide phosphate - reduced <=> R-3-hydroxypalmitoyl-[acyl-carrier protein] + Nicotinamide adenine dinucleotide phosphate | cytosol | 2.3.1.86 | WP_091202451.1 or WP_091203702.1 or WP_091207784.1 | -
3-hydroxyacyl-[acyl-carrier-protein] dehydratase (n-C16:0) | R-3-hydroxypalmitoyl-[acyl-carrier protein] => H2O + Trans-Hexadec-2-enoyl-[acyl-carrier protein] | cytosol | 4.2.1.59 | WP_091205003.1 | -
Enoyl-[acyl-carrier-protein] reductase (NADH) (n-C16:0) | H+ + Nicotinamide adenine dinucleotide - reduced + Trans-Hexadec-2-enoyl-[acyl-carrier protein] => Nicotinamide adenine dinucleotide + Palmitoyl-ACP (n-C16:0ACP) | cytosol | 1.3.1.9 | WP_091205712.1 | -
3-oxoacyl-[acyl-carrier-protein] synthase (n-C18:0) | H+ + Malonyl-[acyl-carrier protein] + Palmitoyl-ACP (n-C16:0ACP) => 3-Oxooctadecanoyl-[acyl-carrier protein] + Acyl carrier protein + CO2 | cytosol | 2.3.1.41 | WP_091203526.1 or WP_091205005.1 or WP_091207102.1 | -
3-oxoacyl-[acyl-carrier-protein] reductase (n-C18:0) | 3-Oxooctadecanoyl-[acyl-carrier protein] + H+ + Nicotinamide adenine dinucleotide phosphate - reduced <=> (R)-3-Hydroxyoctadecanoyl-[acyl-carrier protein] + Nicotinamide adenine dinucleotide phosphate | cytosol | 1.1.1.100 | WP_091202451.1 or WP_091203702.1 or WP_091207784.1 | -
3-hydroxyacyl-[acyl-carrier-protein] dehydratase (n-C18:0) | (R)-3-Hydroxyoctadecanoyl-[acyl-carrier protein] => H2O + Trans-octadec-2-enoyl-[acyl-carrier protein] | cytosol | 4.2.1.61 | WP_091205003.1 | -
Enoyl-[acyl-carrier-protein] reductase (NADH) (n-C18:0) | H+ + Nicotinamide adenine dinucleotide - reduced + Trans-octadec-2-enoyl-[acyl-carrier protein] => Nicotinamide adenine dinucleotide + Octadecanoyl-ACP (n-C18:0ACP) | cytosol | 1.3.1.9 | WP_091205712.1 | -
Acyl-[acyl-carrier-protein] synthetase (n-C14:0) | Acyl carrier protein + ATP + Tetradecanoate (n-C14:0) => AMP + Myristoyl-ACP (n-C14:0ACP) + Diphosphate | cytosol | 6.2.1.20 | - | -
Fatty-acyl-ACP hydrolase | H2O + Myristoyl-ACP (n-C14:0ACP) => Acyl carrier protein + H+ + Tetradecanoate (n-C14:0) | cytosol | 3.1.2.14 | WP_091208561.1 | -
Acyl-[acyl-carrier-protein] synthetase  (n-C16:0) | Acyl carrier protein + ATP + Hexadecanoate (n-C16:0) => AMP + Palmitoyl-ACP (n-C16:0ACP) + Diphosphate | cytosol | 6.2.1.20 | - | -
Fatty-acyl-ACP hydrolase | H2O + Palmitoyl-ACP (n-C16:0ACP) => Acyl carrier protein + H+ + Hexadecanoate (n-C16:0) | cytosol | 3.1.2.14 | WP_091208561.1 | -
Acyl-[acyl-carrier-protein] synthetase  (n-C16:1) | Acyl carrier protein + ATP + Hexadecenoate (n-C16:1) => AMP + Cis-hexadec-9-enoyl-[acyl-carrier protein] (n-C16:1) + Diphosphate | cytosol | - | - | -
3-oxoacyl-[acyl-carrier-protein] synthase (n-C18:1) | H+ + Cis-hexadec-9-enoyl-[acyl-carrier protein] (n-C16:1) + Malonyl-[acyl-carrier protein] => 3-oxo-cis-vacc-11-enoyl-[acyl-carrier protein] + Acyl carrier protein + CO2 | cytosol | 2.3.1.179 | WP_091203526.1 or WP_091207102.1 | -
3-oxoacyl-[acyl-carrier-protein] reductase (n-C18:1) | 3-oxo-cis-vacc-11-enoyl-[acyl-carrier protein] + H+ + Nicotinamide adenine dinucleotide phosphate - reduced => (R)-3-hydroxy-cis-vacc-11-enoyl-[acyl-carrier protein] + Nicotinamide adenine dinucleotide phosphate | cytosol | 1.1.1.100 | WP_091202451.1 or WP_091203702.1 or WP_091207784.1 | -
3-hydroxyacyl-[acyl-carrier-protein] dehydratase (n-C18:1) | (R)-3-hydroxy-cis-vacc-11-enoyl-[acyl-carrier protein] => H2O + Trans-3-cis-11-vacceoyl-[acyl-carrier protein] | cytosol | 4.2.1.61 | WP_091205003.1 | -
Enoyl-[acyl-carrier-protein] reductase (NADH) (n-C18:1) | H+ + Nicotinamide adenine dinucleotide - reduced + Trans-3-cis-11-vacceoyl-[acyl-carrier protein] => Nicotinamide adenine dinucleotide + Cis-octadec-11-enoyl-[acyl-carrier protein] (n-C18:1) | cytosol | 1.3.1.9 | WP_091205712.1 | -
Acyl-[acyl-carrier-protein] synthetase  (n-C18:1) | Acyl carrier protein + ATP + Octadecenoate (n-C18:1) => AMP + Cis-octadec-11-enoyl-[acyl-carrier protein] (n-C18:1) + Diphosphate | cytosol | - | - | -
Acyl-[acyl-carrier-protein] synthetase  (n-C12:0) | Acyl carrier protein + ATP + Dodecanoate (n-C12:0) => AMP + Dodecanoyl-ACP (n-C12:0ACP) + Diphosphate | cytosol | 6.2.1. | - | -
Acyl-[acyl-carrier-protein] synthetase  (n-C10:0) | Acyl carrier protein + ATP + Decanoate (n-C10:0) => AMP + Decanoyl-ACP (n-C10:0ACP) + Diphosphate | cytosol | 6.2.1.20 | - | -
Fatty-acyl-ACP hydrolase | Decanoyl-ACP (n-C10:0ACP) + H2O => Acyl carrier protein + Decanoate (n-C10:0) + H+ | cytosol | 3.1.2.21 | WP_091208561.1 | -
Acyl-[acyl-carrier-protein] synthetase  (n-C8:0) | Acyl carrier protein + ATP + Octanoate (n-C8:0) => AMP + Octanoyl-ACP (n-C8:0ACP) + Diphosphate | cytosol | 6.2.1. | - | -
Fatty-acyl-ACP hydrolase | H2O + Octanoyl-ACP (n-C8:0ACP) => Acyl carrier protein + H+ + Octanoate (n-C8:0) | cytosol | 3.1.2.21 | WP_091208561.1 | -
Fatty-acyl-ACP hydrolase | H2O + Cis-hexadec-9-enoyl-[acyl-carrier protein] (n-C16:1) => Acyl carrier protein + H+ + Hexadecenoate (n-C16:1) | cytosol | 3.1.2.14 | WP_091208561.1 | -
Trans-2-decenoyl-ACP isomerase | Trans-Dec-2-enoyl-[acyl-carrier protein] <=> Cis-dec-3-enoyl-[acyl-carrier protein] (n-C10:1) | cytosol | - | WP_091205003.1 | -
3-oxoacyl-[acyl-carrier-protein] synthase (n-C12:1) | Cis-dec-3-enoyl-[acyl-carrier protein] (n-C10:1) + H+ + Malonyl-[acyl-carrier protein] => 3-oxo-cis-dodec-5-enoyl-[acyl-carrier protein] + Acyl carrier protein + CO2 | cytosol | 2.3.1.41 | WP_091203526.1 or WP_091205005.1 or WP_091207102.1 | -
3-oxoacyl-[acyl-carrier-protein] reductase (n-C12:1) | 3-oxo-cis-dodec-5-enoyl-[acyl-carrier protein] + H+ + Nicotinamide adenine dinucleotide phosphate - reduced => (R)-3-hydroxy-cis-dodec-5-enoyl-[acyl-carrier protein] + Nicotinamide adenine dinucleotide phosphate | cytosol | 1.1.1.100 | WP_091202451.1 or WP_091203702.1 or WP_091207784.1 | -
3-hydroxyacyl-[acyl-carrier-protein] dehydratase (n-C12:1) | (R)-3-hydroxy-cis-dodec-5-enoyl-[acyl-carrier protein] => H2O + Trans-3-cis-5-dodecenoyl-[acyl-carrier protein] | cytosol | 4.2.1.61 | WP_091205003.1 | -
Enoyl-[acyl-carrier-protein] reductase (NADH) (n-C12:1) | H+ + Nicotinamide adenine dinucleotide - reduced + Trans-3-cis-5-dodecenoyl-[acyl-carrier protein] => Cis-dodec-5-enoyl-[acyl-carrier protein] (n-C12:1) + Nicotinamide adenine dinucleotide | cytosol | 1.3.1.9 | WP_091205712.1 | -
3-oxoacyl-[acyl-carrier-protein] synthase (n-C14:1) | Cis-dodec-5-enoyl-[acyl-carrier protein] (n-C12:1) + H+ + Malonyl-[acyl-carrier protein] => 3-oxo-cis-myristol-7-eoyl-[acyl-carrier protein] + Acyl carrier protein + CO2 | cytosol | 2.3.1.41 | WP_091203526.1 or WP_091205005.1 or WP_091207102.1 | -
3-oxoacyl-[acyl-carrier-protein] reductase (n-C14:1) | 3-oxo-cis-myristol-7-eoyl-[acyl-carrier protein] + H+ + Nicotinamide adenine dinucleotide phosphate - reduced => (R)-3-hydroxy-cis-myristol-7-eoyl-[acyl-carrier protein] + Nicotinamide adenine dinucleotide phosphate | cytosol | 1.1.1.100 | WP_091202451.1 or WP_091203702.1 or WP_091207784.1 | -
3-hydroxyacyl-[acyl-carrier-protein] dehydratase (n-C14:1) | (R)-3-hydroxy-cis-myristol-7-eoyl-[acyl-carrier protein] => H2O + Trans-3-cis-7-myristoleoyl-[acyl-carrier protein] | cytosol | 4.2.1.61 | WP_091205003.1 | -
Enoyl-[acyl-carrier-protein] reductase (NADH) (n-C14:1) | H+ + Nicotinamide adenine dinucleotide - reduced + Trans-3-cis-7-myristoleoyl-[acyl-carrier protein] => Nicotinamide adenine dinucleotide + Cis-tetradec-7-enoyl-[acyl-carrier protein] (n-C14:1) | cytosol | 1.3.1.9 | WP_091205712.1 | -
3-oxoacyl-[acyl-carrier-protein] synthase (n-C16:1) | H+ + Malonyl-[acyl-carrier protein] + Cis-tetradec-7-enoyl-[acyl-carrier protein] (n-C14:1) => 3-oxo-cis-palm-9-eoyl-[acyl-carrier protein] + Acyl carrier protein + CO2 | cytosol | 2.3.1.41 | WP_091203526.1 or WP_091205005.1 or WP_091207102.1 | -
3-oxoacyl-[acyl-carrier-protein] reductase (n-C16:1) | 3-oxo-cis-palm-9-eoyl-[acyl-carrier protein] + H+ + Nicotinamide adenine dinucleotide phosphate - reduced => (R)-3-hydroxy-cis-palm-9-eoyl-[acyl-carrier protein] + Nicotinamide adenine dinucleotide phosphate | cytosol | 1.1.1.100 | WP_091202451.1 or WP_091203702.1 or WP_091207784.1 | -
3-hydroxyacyl-[acyl-carrier-protein] dehydratase (n-C16:1) | (R)-3-hydroxy-cis-palm-9-eoyl-[acyl-carrier protein] => H2O + Trans-3-cis-9-palmitoleoyl-[acyl-carrier protein] | cytosol | 4.2.1.61 | WP_091205003.1 | -
Enoyl-[acyl-carrier-protein] reductase (NADH) (n-C16:1) | H+ + Nicotinamide adenine dinucleotide - reduced + Trans-3-cis-9-palmitoleoyl-[acyl-carrier protein] => Cis-hexadec-9-enoyl-[acyl-carrier protein] (n-C16:1) + Nicotinamide adenine dinucleotide | cytosol | 1.3.1.9 | WP_091205712.1 | -
D-alanine-D-alanine ligase (reversible) | 2 D-Alanine + ATP <=> ADP + D-Alanyl-D-alanine + H+ + Phosphate | cytosol | 6.3.2.4 | WP_091207292.1 | -
UDP-N-acetylmuramoyl-L-alanyl-D-glutamyl-meso-2,6-diaminopimeloyl-D-alanyl-D-alanine synthetase | D-Alanyl-D-alanine + ATP + UDP-N-acetylmuramoyl-L-alanyl-D-gamma-glutamyl-meso-2,6-diaminopimelate => ADP + H+ + Phosphate + UDP-N-acetylmuramoyl-L-alanyl-D-glutamyl-meso-2,6-diaminopimeloyl-D-alanyl-D-alanine | cytosol | 6.3.2.10 | WP_091203726.1 | -
Phospho-N-acetylmuramoyl-pentapeptide-transferase (meso-2,6-diaminopimelate) | Undecaprenyl phosphate + UDP-N-acetylmuramoyl-L-alanyl-D-glutamyl-meso-2,6-diaminopimeloyl-D-alanyl-D-alanine => Undecaprenyl-diphospho-N-acetylmuramoyl-L-alanyl-D-glutamyl-meso-2,6-diaminopimeloyl-D-alanyl-D-alanine + UMP | cytosol | 2.7.8.13 | WP_091202596.1 | -
UDP-N-acetylglucosamine-N-acetylmuramyl-(pentapeptide)pyrophosphoryl-undecaprenol N-acetylglucosamine transferase | UDP-N-acetyl-D-glucosamine + Undecaprenyl-diphospho-N-acetylmuramoyl-L-alanyl-D-glutamyl-meso-2,6-diaminopimeloyl-D-alanyl-D-alanine => H+ + Undecaprenyl-diphospho-N-acetylmuramoyl-(N-acetylglucosamine)-L-ala-D-glu-meso-2,6-diaminopimeloyl-D-ala-D-ala + UDP | cytosol | 2.4.1.227 | WP_091202588.1 | -
Fatty-acid-CoA ligase (decanoate transport via vectoral Co-A coupling) | ATP [cytosol] + Coenzyme A [cytosol] + Decanoate (n-C10:0) [periplasm] + H+ [periplasm] => AMP [cytosol] + Decanoyl-CoA (n-C10:0CoA) [cytosol] + H+ [cytosol] + Diphosphate [cytosol] | several | - | WP_091207575.1 | -
Fatty-acid-CoA ligase (dodecanoate transport via vectoral Co-A coupling) | ATP [cytosol] + Coenzyme A [cytosol] + Dodecanoate (n-C12:0) [periplasm] + H+ [periplasm] => AMP [cytosol] + Dodecanoyl-CoA (n-C12:0CoA) [cytosol] + H+ [cytosol] + Diphosphate [cytosol] | several | - | WP_091207575.1 | -
Fatty-acid-CoA ligase (tetradecanoate transport via vectoral Co-A coupling) | ATP [cytosol] + Coenzyme A [cytosol] + H+ [periplasm] + Tetradecanoate (n-C14:0) [periplasm] => AMP [cytosol] + H+ [cytosol] + Diphosphate [cytosol] + Tetradecanoyl-CoA (n-C14:0CoA) [cytosol] | several | - | WP_091207575.1 | -
Fatty-acid-CoA thioesterase (tetradecanoate) | H2O + Tetradecanoyl-CoA (n-C14:0CoA) => Coenzyme A + H+ + Tetradecanoate (n-C14:0) | cytosol | 3.1.2.2 | WP_091203303.1 | -
Fatty-acid-CoA ligase (tetradecenoate transport via vectoral Co-A coupling) | ATP [cytosol] + Coenzyme A [cytosol] + H+ [periplasm] + Tetradecenoate (n-C14:1) [periplasm] => AMP [cytosol] + H+ [cytosol] + Diphosphate [cytosol] + Tetradecenoyl-CoA (n-C14:1CoA) [cytosol] | several | - | WP_091207575.1 | -
Fatty-acid-CoA thioesterase (tetradecenoate) | H2O + Tetradecenoyl-CoA (n-C14:1CoA) => Coenzyme A + H+ + Tetradecenoate (n-C14:1) | cytosol | - | - | -
Fatty-acid-CoA ligase (hexadecanoate transport via vectoral Co-A coupling) | ATP [cytosol] + Coenzyme A [cytosol] + H+ [periplasm] + Hexadecanoate (n-C16:0) [periplasm] => AMP [cytosol] + H+ [cytosol] + Palmitoyl-CoA (n-C16:0CoA) [cytosol] + Diphosphate [cytosol] | several | - | WP_091207575.1 | -
Fatty-acid-CoA thioesterase (hexadecanoate) | H2O + Palmitoyl-CoA (n-C16:0CoA) => Coenzyme A + H+ + Hexadecanoate (n-C16:0) | cytosol | 3.1.2.22 | WP_091203303.1 | -
Fatty-acid-CoA ligase (hexadecenoate transport via vectoral Co-A coupling) | ATP [cytosol] + Coenzyme A [cytosol] + H+ [periplasm] + Hexadecenoate (n-C16:1) [periplasm] => AMP [cytosol] + H+ [cytosol] + Hexadecenoyl-CoA (n-C16:1CoA) [cytosol] + Diphosphate [cytosol] | several | - | WP_091207575.1 | -
Fatty-acid-CoA thioesterase (hexadecenoate) | H2O + Hexadecenoyl-CoA (n-C16:1CoA) => Coenzyme A + H+ + Hexadecenoate (n-C16:1) | cytosol | - | WP_091203303.1 | -
Fatty-acid-CoA ligase (octadecanoate transport via vectoral Co-A coupling) | ATP [cytosol] + Coenzyme A [cytosol] + H+ [periplasm] + Octadecanoate (n-C18:0) [periplasm] => AMP [cytosol] + H+ [cytosol] + Diphosphate [cytosol] + Stearoyl-CoA (n-C18:0CoA) [cytosol] | several | - | WP_091207575.1 | -
Fatty-acid-CoA ligase (octadecenoate transport via vectoral Co-A coupling) | ATP [cytosol] + Coenzyme A [cytosol] + H+ [periplasm] + Octadecenoate (n-C18:1) [periplasm] => AMP [cytosol] + H+ [cytosol] + Octadecenoyl-CoA (n-C18:1CoA) [cytosol] + Diphosphate [cytosol] | several | - | WP_091207575.1 | -
Fatty-acid-CoA ligase (hexanoate transport via vectoral Co-A coupling) | ATP [cytosol] + Coenzyme A [cytosol] + H+ [periplasm] + Hexanoate (n-C6:0) [periplasm] => AMP [cytosol] + H+ [cytosol] + Hexanoyl-CoA (n-C6:0CoA) [cytosol] + Diphosphate [cytosol] | several | - | WP_091207575.1 | -
Fatty-acid-CoA ligase (octanoate transport via vectoral Co-A coupling) | ATP [cytosol] + Coenzyme A [cytosol] + H+ [periplasm] + Octanoate (n-C8:0) [periplasm] => AMP [cytosol] + H+ [cytosol] + Octanoyl-CoA (n-C8:0CoA) [cytosol] + Diphosphate [cytosol] | several | - | WP_091207575.1 | -
Glucosamine-1-phosphate N-acetyltransferase | Acetyl-CoA + D-Glucosamine 1-phosphate => N-Acetyl-D-glucosamine 1-phosphate + Coenzyme A + H+ | cytosol | 2.3.1.157 | WP_091203384.1 | -
UDP-N-acetylglucosamine diphosphorylase | N-Acetyl-D-glucosamine 1-phosphate + H+ + UTP => Diphosphate + UDP-N-acetyl-D-glucosamine | cytosol | 2.7.7.23 | WP_091203384.1 | -
UDP-N-acetylglucosamine 1-carboxyvinyltransferase | Phosphoenolpyruvate + UDP-N-acetyl-D-glucosamine => Phosphate + UDP-N-acetyl-3-O-(1-carboxyvinyl)-D-glucosamine | cytosol | 2.5.1.7 | WP_091203547.1 | -
UDP-N-acetylenolpyruvoylglucosamine reductase | H+ + Nicotinamide adenine dinucleotide phosphate - reduced + UDP-N-acetyl-3-O-(1-carboxyvinyl)-D-glucosamine => Nicotinamide adenine dinucleotide phosphate + UDP-N-acetylmuramate | cytosol | 1.3.1.98 | WP_091204106.1 | -
UDP-N-acetylmuramoyl-L-alanine synthetase | L-Alanine + ATP + UDP-N-acetylmuramate => ADP + H+ + Phosphate + UDP-N-acetylmuramoyl-L-alanine | cytosol | 6.3.2.8 | WP_091202586.1 or WP_091203679.1 | -
UDP-N-acetylmuramoyl-L-alanyl-D-glutamate synthetase | ATP + D-Glutamate + UDP-N-acetylmuramoyl-L-alanine => ADP + H+ + Phosphate + UDP-N-acetylmuramoyl-L-alanyl-D-glutamate | cytosol | 6.3.2.9 | WP_091202593.1 | -
UDP-N-acetylmuramoyl-L-alanyl-D-glutamyl-meso-2,6-diaminopimelate synthetase | Meso-2,6-Diaminoheptanedioate + ATP + UDP-N-acetylmuramoyl-L-alanyl-D-glutamate => ADP + H+ + Phosphate + UDP-N-acetylmuramoyl-L-alanyl-D-gamma-glutamyl-meso-2,6-diaminopimelate | cytosol | 6.3.2.13 | WP_091202599.1 | -
Alpha-D-glucose cytidylyltransferase | CTP + D-Glucose 1-phosphate + H+ <=> Diphosphate + CDP-glucose | cytosol | 2.7.7.33 | - | -
CDP glucose 4 6 dehydratase | CDP-glucose => H2O + CDP-4-dehydro-6-deoxy-D-glucose | cytosol | 4.2.1.45 | - | -
CDP 4 dehydro 6 deoxyglucose reductase | H+ + Nicotinamide adenine dinucleotide - reduced + CDP-4-dehydro-6-deoxy-D-glucose => H2O + Nicotinamide adenine dinucleotide + CDP-4-dehydro-3-6-dideoxy-D-glucose | cytosol | - | - | -
CDP abequose synthase | H+ + Nicotinamide adenine dinucleotide - reduced + CDP-4-dehydro-3-6-dideoxy-D-glucose => Nicotinamide adenine dinucleotide + CDP-abequose | cytosol | - | - | -
Abequosyl transferase | CDP-abequose + Undecaprenyl diphosphate galactose-rhamnose-mannose => CDP + H+ + Undecaprenyl diphosphate galactose-rhamnose-mannose-abequose | cytosol | - | - | -
O-antigen Acetyl-Transferase | Acetyl-CoA + Undecaprenyl diphosphate galactose-rhamnose-mannose-abequose => Coenzyme A + Undecaprenyl diphosphate galactose-rhamnose-mannose-abequose-acetyl | cytosol | - | - | -
Glucose-1-phosphate thymidylyltransferase | DTTP + D-Glucose 1-phosphate + H+ => DTDPglucose + Diphosphate | cytosol | 2.7.7.24 | WP_091203596.1 or WP_091205725.1 | -
DTDPglucose 4,6-dehydratase | DTDPglucose => DTDP-4-dehydro-6-deoxy-D-glucose + H2O | cytosol | 4.2.1.46 | WP_091203597.1 or WP_091203614.1 or WP_091205727.1 | -
DTDP-4-dehydrorhamnose 3,5-epimerase | DTDP-4-dehydro-6-deoxy-D-glucose => DTDP-4-dehydro-6-deoxy-L-mannose | cytosol | 5.1.3.13 | WP_091203336.1 or WP_091203599.1 | -
DTDP-4-dehydrorhamnose reductase | DTDP-4-dehydro-6-deoxy-L-mannose + H+ + Nicotinamide adenine dinucleotide phosphate - reduced => DTDP-L-rhamnose + Nicotinamide adenine dinucleotide phosphate | cytosol | 1.1.1.133 | WP_091203337.1 or WP_091203598.1 | -
Rhamnosyl transferase | DTDP-L-rhamnose + Undecaprenyl diphosphate galactose => DTDP + H+ + Undecaprenyl diphosphate galactose-rhamnose | cytosol | - | - | -
Mannosyl transferase | GDP-D-mannose + Undecaprenyl diphosphate galactose-rhamnose => GDP + H+ + Undecaprenyl diphosphate galactose-rhamnose-mannose | cytosol | - | - | -
UTP-glucose-1-phosphate uridylyltransferase (irreversible) | D-Glucose 1-phosphate + H+ + UTP => Diphosphate + UDPglucose | cytosol | 2.7.7.9 | WP_091203384.1 | -
UDPglucose 6-dehydrogenase | H2O + 2 Nicotinamide adenine dinucleotide + UDPglucose => 3 H+ + 2 Nicotinamide adenine dinucleotide - reduced + UDP-D-glucuronate | cytosol | 1.1.1.22 | WP_091203642.1 | -
Glutamine-fructose-6-phosphate transaminase | D-Fructose 6-phosphate + L-Glutamine => D-Glucosamine 6-phosphate + L-Glutamate | cytosol | 2.6.1.16 | WP_091203213.1 | -
Phosphoglucosamine mutase | D-Glucosamine 1-phosphate <=> D-Glucosamine 6-phosphate | cytosol | 5.4.2.10 | - | -
Glutamate racemase | D-Glutamate <=> L-Glutamate | cytosol | 5.1.1.3 | WP_091202828.1 | -
Undecaprenyl-diphosphatase | H2O + Undecaprenyl diphosphate => H+ + Phosphate + Undecaprenyl phosphate | cytosol | - | WP_091207004.1 | -
Undecaprenol-phosphate galactosephosphotransferase | 2 H+ + Undecaprenyl phosphate + UDPgalactose => UMP + Undecaprenyl diphosphate galactose | cytosol | - | - | -
Undecaprenyl phosphate 4-amino-4-deoxy L-arabinose synthase | Undecaprenyl phosphate + Uridine 5''-diphospho-{beta}-4-deoxy-4-amino-L-arabinose => Undecaprenyl phosphate-4-amino-4-deoxy-L-arabinose + UDP | cytosol | - | WP_091203530.1 | -
Undecaprenyl-diphosphatase (periplasm) | H2O + Undecaprenyl diphosphate => H+ + Phosphate + Undecaprenyl phosphate | extracellular space | - | WP_091207004.1 | -
GDP-mannose phyrophosphatase | GDP-D-mannose + H2O => GMP + 2 H+ + D-Mannose 1-phosphate | cytosol | 3.6.1.21 | WP_091203983.1 | -
Mannose-1-phosphate guanylyltransferase (GDP) | GDP + H+ + D-Mannose 1-phosphate => GDP-D-mannose + Phosphate | cytosol | 2.7.7.22 | WP_091203638.1 | -

Genes: WP_091205003.1, WP_091202451.1, WP_091203702.1, WP_091207784.1, WP_091203526.1, WP_091205005.1, WP_091207102.1, WP_091207292.1, WP_091205712.1, WP_091208561.1, WP_091203303.1, WP_091207575.1, WP_091203384.1, WP_091203596.1, WP_091205725.1, WP_091203983.1, WP_091203213.1, WP_091202828.1, WP_091203638.1, WP_091202596.1, WP_091203336.1, WP_091203599.1, WP_091203337.1, WP_091203598.1, WP_091203597.1, WP_091203614.1, WP_091205727.1, WP_091202599.1, WP_091203547.1, WP_091202588.1, WP_091202593.1, WP_091202586.1, WP_091203679.1, WP_091204106.1, WP_091207004.1, WP_091203642.1, WP_091203726.1, WP_091203530.1